NAD(+) biosynthesis in Kitasatospora atroaurantiaca

Class: Cofactor biosynthesis. Proteins placed by automatic annotation (unreviewed entries).

Sub-pathway: iminoaspartate from L-aspartate (oxidase route)
Step 1 of 1: L-aspartate oxidase (EC 1.4.3.16). Genes: FB465_3075 (A0A561EQZ3)
  L-aspartate + O2 = iminosuccinate + H2O2 [RHEA:25876]

Sub-pathway: nicotinate D-ribonucleotide from nicotinate
Step 1 of 1: nicotinate phosphoribosyltransferase (EC 6.3.4.21). Genes: FB465_2547 (A0A561EPG6)
  5-phospho-alpha-D-ribose 1-diphosphate + nicotinate + ATP + H2O = nicotinate beta-D-ribonucleotide + ADP + phosphate + diphosphate [RHEA:36163]

Sub-pathway: quinolinate from L-kynurenine
Step 2 of 3: kynureninase (EC 3.7.1.3). Genes: kynU (FB465_1842, A0A561EMP7)
  3-hydroxy-L-kynurenine + H2O = 3-hydroxyanthranilate + L-alanine + H(+) [RHEA:25143]
  L-kynurenine + H2O = anthranilate + L-alanine + H(+) [RHEA:16813]

Sub-pathway: quinolinate from iminoaspartate
Step 1 of 1: quinolinate synthase (EC 2.5.1.72). Genes: nadA (FB465_1665, A0A561EM83)
  iminosuccinate + dihydroxyacetone phosphate = quinolinate + phosphate + 2 H2O + H(+) [RHEA:25888]

Sub-pathway: nicotinate D-ribonucleotide from quinolinate
Step 1 of 1: nicotinate-nucleotide diphosphorylase (carboxylating) (EC 2.4.2.19). Genes: FB465_3076 (A0A561ER10), FB465_7180 (A0A561F231)
  nicotinate beta-D-ribonucleotide + CO2 + diphosphate = quinolinate + 5-phospho-alpha-D-ribose 1-diphosphate + 2 H(+) [RHEA:12733]

Sub-pathway: deamido-NAD(+) from nicotinate D-ribonucleotide
Step 1 of 1: nicotinate-nucleotide adenylyltransferase (EC 2.7.7.18). Genes: nadD (FB465_2320, A0A561ENW4)
  nicotinate beta-D-ribonucleotide + ATP + H(+) = deamido-NAD(+) + diphosphate [RHEA:22860]

Sub-pathway: NAD(+) from deamido-NAD(+) (L-Gln route)
Step 1 of 1: NAD(+) synthase (glutamine-hydrolyzing) (EC 6.3.5.1). Genes: nadE (FB465_1750, A0A561EMF8)
  deamido-NAD(+) + L-glutamine + ATP + H2O = L-glutamate + AMP + diphosphate + NAD(+) + H(+) [RHEA:24384]

Sub-pathway: NAD(+) from deamido-NAD(+) (ammonia route)
Step 1 of 1: NAD(+) synthase (EC 6.3.1.5). Genes: nadE (FB465_0095, A0A561EHX1)
  deamido-NAD(+) + NH4(+) + ATP = AMP + diphosphate + NAD(+) + H(+) [RHEA:21188]
